A KEGG organism pathway
Organism: Cronobacter condimenti (Prokaryotes > Bacteria > Enterobacteria > Cronobacter)
Projected from a reference pathway through KEGG orthologs, so not all of it need apply to this organism.

## Interactions and regulation (reference wiring, genes placed by orthology)
Orthophosphate is linked to phoR (relation type not given).
phoR activates AFK62_04920 [phoB] by phosphorylation.
Magnesium cation is linked to AFK62_07985 [phoQ] (relation type not given).
AFK62_07985 [phoQ] activates AFK62_07990 [phoP] by phosphorylation.
Polymyxin B is linked to AFK62_07985 [phoQ] (relation type not given).
Potassium cation is linked to envZ (relation type not given).
envZ activates ompR by phosphorylation.
ompR induces expression of AFK62_13230 [ompC] and AFK62_07115 [ompF].
AFK62_09145 [rstB] activates AFK62_09160 [rstA] by phosphorylation.
cpxA activates AFK62_19480 [cpxR] by phosphorylation.
AFK62_19480 [cpxR] induces expression of AFK62_03985 [degP] and AFK62_02485 [mzrA].
AFK62_02485 [mzrA] activates envZ.
AFK62_03255 [creC] activates AFK62_03250 [creB] by phosphorylation.
Fe3+ is linked to AFK62_02215 [basS] (relation type not given).
AFK62_02215 [basS] activates AFK62_02220 [basR] by phosphorylation.
AFK62_12725 [baeS] activates AFK62_12730 [baeR] by phosphorylation.
AFK62_12730 [baeR] induces expression of AFK62_12720 [mdtD] and AFK62_14545 [acrD].
AFK62_12730 [baeR] represses expression of AFK62_12705 [mdtA], AFK62_12710 [mdtB] and AFK62_12715 [mdtC].
Potassium cation activates AFK62_06035 [kdpD].
AFK62_06035 [kdpD] activates AFK62_06030 [kdpE] by phosphorylation.

## Genes
phoR (AFK62_04925): phosphate regulon sensor protein [K07636; EC 2.7.13.3]
AFK62_04920: transcriptional regulator PhoB [K07657]
AFK62_00075: phosphate ABC transporter substrate-binding protein [K02040]
AFK62_07985: sensor protein PhoQ [K07637; EC 2.7.13.3]
AFK62_07990: transcriptional regulator [K07660]
envZ (AFK62_18595): osmolarity sensor protein [K07638; EC 2.7.13.3]
ompR (AFK62_18600): osmolarity response regulator [K07659]
AFK62_13230: hypothetical protein [K09475]
AFK62_07115: porin [K09476]
cpxA (AFK62_19485): two-component sensor protein [K07640; EC 2.7.13.3]
AFK62_19480: transcriptional regulator [K07662]
AFK62_02485: Modulator protein MzrA [K25864]
AFK62_09145: sensor protein RstB [K07639; EC 2.7.13.3]
AFK62_09160: transcriptional regulator [K07661]
AFK62_03985: serine endoprotease [K04771; EC 3.4.21.107]
AFK62_03255: histidine kinase [K07641; EC 2.7.13.3]
AFK62_03250: transcriptional regulator [K07663]
AFK62_12725: histidine kinase [K07642; EC 2.7.13.3]
AFK62_12730: transcriptional regulator [K07664]
AFK62_12705: multidrug transporter [K07799]
AFK62_12710: multidrug transporter [K07788]
AFK62_12715: multidrug transporter [K07789]
AFK62_12720: transporter [K18326]
AFK62_14545: multidrug transporter [K18324]
AFK62_02215: sensor protein BasS/PmrB [K07643; EC 2.7.13.3]
AFK62_02220: XRE family transcriptional regulator [K07771]
AFK62_11800: transcriptional regulator [K02403]
AFK62_11795: transcriptional regulator [K02402]
AFK62_06705: flagellin [K02406]
AFK62_12060: flagellin [K02406]
fliA (AFK62_11995): flagellar biosynthesis sigma factor [K02405]
AFK62_11790: flagellar motor protein MotA [K02556]
AFK62_06035: sensor protein KdpD [K07646; EC 2.7.13.3]
AFK62_06030: transcriptional regulator [K07667]
AFK62_06050: potassium-transporting ATPase subunit
AFK62_06045: potassium-transporting ATPase subunit
AFK62_06040: potassium-transporting ATPase subunit

Name of this pathway: Two-component system - Cronobacter condimenti
KEGG pathway ccon02020
Class: Environmental Information Processing > Signal transduction
